Coenzyme F420 biosynthesis in Halogranum rubrum

Class: Cofactor biosynthesis. Proteins placed by automatic annotation (unreviewed entries).

Member: coenzyme F420-1:gamma-L-glutamate ligase (EC 6.3.2.34); coenzyme F420-0:L-glutamate ligase (EC 6.3.2.31). Genes: cofE (SAMN04487950_0103, A0A1I4AVC8)
  oxidized coenzyme F420-1 + GTP + L-glutamate = oxidized coenzyme F420-2 + GDP + phosphate + H(+) [RHEA:30523]
  oxidized coenzyme F420-0 + GTP + L-glutamate = oxidized coenzyme F420-1 + GDP + phosphate + H(+) [RHEA:30555]
Member: 2-phospho-L-lactate guanylyltransferase (EC 2.7.7.68). Genes: cofC (SAMN04487950_0855, A0A1I4BYS8)
  (2S)-2-phospholactate + GTP + H(+) = (2S)-lactyl-2-diphospho-5'-guanosine + diphosphate [RHEA:63424]
Member: 2-phospho-L-lactate transferase (EC 2.7.8.28). Genes: cofD (SAMN04487950_1333, A0A1I4CTP4)
  (2S)-lactyl-2-diphospho-5'-guanosine + 7,8-didemethyl-8-hydroxy-5-deazariboflavin = oxidized coenzyme F420-0 + GMP + H(+) [RHEA:63444]
